A KEGG organism pathway
Organism: Fluviibacter phosphoraccumulans (Prokaryotes > Bacteria > Betaproteobacteria > Fluviibacter)
The steps and any description are KEGG's general ones. This genome's genes are matched to them by orthology.
Only part of this genome's gene assignments is listed here.

Genes
* folA (SHINM1_001330): dihydrofolate reductase [K00287; EC 1.5.1.3]
* metH (SHINM1_020010): methionine synthase [K00548; EC 2.1.1.13]
* thyA (SHINM1_001350): thymidylate synthase [K00560; EC 2.1.1.45]
* glyA1 (SHINM1_001400): serine hydroxymethyltransferase 1 [K00600; EC 2.1.2.1]
* SHINM1_020560: hypothetical protein [K01934; EC 6.3.3.2]

The pathway described above: Folate transport and metabolism - Fluviibacter phosphoraccumulans
KEGG pathway fpho04981
Class: Organismal Systems > Digestive system
